Organism: Psychroflexus gondwanensis ACAM 44. Proteins placed by automatic annotation (unreviewed entries).

Sub-pathway: XMP from IMP
Step 1 of 1: IMP dehydrogenase (EC 1.1.1.205). Genes: guaB (pgond44_10191, N1WYI2)
  IMP + NAD(+) + H2O = XMP + NADH + H(+) [RHEA:11708]

Pathway: XMP biosynthesis via de novo pathway (purine metabolism) in Psychroflexus gondwanensis ACAM 44.
